A KEGG organism pathway
Organism: Lelliottia sp. WB101 (Prokaryotes > Bacteria > Enterobacteria > Lelliottia)
Genes are placed on KEGG's reference pathway by orthology. The organism may not use every step.

Reaction sequence 1 (genes listed for only part of it):
1) GTP => Formamidopyrimidine nucleoside triphosphate. GTP + H2O <=> Formamidopyrimidine nucleoside triphosphate (R00428, EC 3.5.4.16). Catalysed by GTP cyclohydrolase IA: DAI21_12340.
2) Formamidopyrimidine nucleoside triphosphate => 2,5-Diaminopyrimidine nucleoside triphosphate. Formamidopyrimidine nucleoside triphosphate + H2O <=> 2,5-Diaminopyrimidine nucleoside triphosphate + Formate (R05046, EC 3.5.4.16). Catalysed by GTP cyclohydrolase IA: DAI21_12340.
3) 2,5-Diaminopyrimidine nucleoside triphosphate <=> 2,5-Diamino-6-(5'-triphosphoryl-3',4'-trihydroxy-2'-oxopentyl)-amino-4-oxopyrimidine (R05048, EC 3.5.4.16). Catalysed by GTP cyclohydrolase IA: DAI21_12340.
4) 2,5-Diamino-6-(5'-triphosphoryl-3',4'-trihydroxy-2'-oxopentyl)-amino-4-oxopyrimidine => 7,8-Dihydroneopterin 3'-triphosphate. 7,8-Dihydroneopterin 3'-triphosphate + H2O <=> 2,5-Diamino-6-(5'-triphosphoryl-3',4'-trihydroxy-2'-oxopentyl)-amino-4-oxopyrimidine (R04639, EC 3.5.4.16). Catalysed by GTP cyclohydrolase IA: DAI21_12340.
5) 7,8-Dihydroneopterin 3'-triphosphate => Dihydroneopterin phosphate. 7,8-Dihydroneopterin 3'-triphosphate + H2O <=> Dihydroneopterin phosphate + Diphosphate (R04638, EC 3.6.1.67). Catalysed by dihydroneopterin triphosphate diphosphatase: DAI21_13685.
6) Dihydroneopterin phosphate => 7,8-Dihydroneopterin. Reaction R04621. No gene is listed for this step.
* Alternative to steps 5-6: 7,8-Dihydroneopterin 3'-triphosphate => 7,8-Dihydroneopterin. 7,8-Dihydroneopterin 3'-triphosphate + 3 H2O <=> 7,8-Dihydroneopterin + 3 Orthophosphate (R04620, EC 3.1.3.1). Catalysed by alkaline phosphatase: DAI21_21940.
7) 7,8-Dihydroneopterin => 6-(Hydroxymethyl)-7,8-dihydropterin. 7,8-Dihydroneopterin <=> Glycolaldehyde + 6-(Hydroxymethyl)-7,8-dihydropterin (R03504, EC 4.1.2.25). Catalysed by 7,8-dihydroneopterin aldolase/epimerase/oxygenase: folB (DAI21_08055).
8) 6-(Hydroxymethyl)-7,8-dihydropterin => 6-Hydroxymethyl-7,8-dihydropterin diphosphate. ATP + 6-(Hydroxymethyl)-7,8-dihydropterin <=> AMP + 6-Hydroxymethyl-7,8-dihydropterin diphosphate (R03503, EC 2.7.6.3). Catalysed by 2-amino-4-hydroxy-6-hydroxymethyldihydropteridine diphosphokinase: DAI21_00520.
9) From the product of step 7: 6-(Hydroxymethyl)-7,8-dihydropterin => Dihydropteroate. 6-(Hydroxymethyl)-7,8-dihydropterin + 4-Aminobenzoate <=> Dihydropteroate + H2O (R03066, EC 2.5.1.15). Catalysed by dihydropteroate synthase: DAI21_07345.
10) From the product of step 8: 6-Hydroxymethyl-7,8-dihydropterin diphosphate => Dihydropteroate. 6-Hydroxymethyl-7,8-dihydropterin diphosphate + 4-Aminobenzoate <=> Diphosphate + Dihydropteroate (R03067, EC 2.5.1.15). Catalysed by dihydropteroate synthase: DAI21_07345.
11) Dihydropteroate => Dihydrofolate. ATP + Dihydropteroate + L-Glutamate <=> ADP + Orthophosphate + Dihydrofolate (R02237, EC 6.3.2.12, 6.3.2.17). Catalysed by dihydrofolate synthase / folylpolyglutamate synthase: DAI21_11755.
12) Dihydrofolate <=> Tetrahydrofolate. Tetrahydrofolate + NAD+ <=> Dihydrofolate + NADH + H+ (R00936, EC 1.5.1.3). Catalysed by dihydrofolate reductase: DAI21_00950; dihydromonapterin reductase / dihydrofolate reductase: DAI21_16580. Alternatively: Tetrahydrofolate + NADP+ <=> Dihydrofolate + NADPH + H+ (R00939, EC 1.5.1.3). Catalysed by dihydrofolate reductase: DAI21_00950; dihydromonapterin reductase / dihydrofolate reductase: DAI21_16580.

Reaction sequence 2:
1) GTP => Formamidopyrimidine nucleoside triphosphate. Reaction R00428 (DAI21_12340), as in step 1 of reaction sequence 1.
2) Formamidopyrimidine nucleoside triphosphate => 2,5-Diaminopyrimidine nucleoside triphosphate. Reaction R05046 (DAI21_12340), as in step 2 of reaction sequence 1.
3) 2,5-Diaminopyrimidine nucleoside triphosphate => 2,5-Diamino-6-(5'-triphosphoryl-3',4'-trihydroxy-2'-oxopentyl)-amino-4-oxopyrimidine. Reaction R05048 (DAI21_12340), as in step 3 of reaction sequence 1.
4) 2,5-Diamino-6-(5'-triphosphoryl-3',4'-trihydroxy-2'-oxopentyl)-amino-4-oxopyrimidine => 7,8-Dihydroneopterin 3'-triphosphate. Reaction R04639 (DAI21_12340), as in step 4 of reaction sequence 1.
5) 7,8-Dihydroneopterin 3'-triphosphate => 6-Carboxy-5,6,7,8-tetrahydropterin. 7,8-Dihydroneopterin 3'-triphosphate + H2O <=> 6-Carboxy-5,6,7,8-tetrahydropterin + Acetaldehyde + Triphosphate (R09959, EC 4.1.2.50). Catalysed by 6-pyruvoyltetrahydropterin/6-carboxytetrahydropterin synthase: queD (DAI21_09420).
6) 6-Carboxy-5,6,7,8-tetrahydropterin => 7-Carboxy-7-carbaguanine. 6-Carboxy-5,6,7,8-tetrahydropterin <=> 7-Carboxy-7-carbaguanine + Ammonia (R10002, EC 4.3.99.3). Catalysed by 7-carboxy-7-deazaguanine synthase: DAI21_09415.
7) 7-Carboxy-7-carbaguanine => 7-Cyano-7-carbaguanine. 2 ATP + Ammonia + 7-Carboxy-7-carbaguanine <=> 2 AMP + 2 Diphosphate + 7-Cyano-7-carbaguanine (R09978, EC 6.3.4.20). Catalysed by 7-cyano-7-deazaguanine synthase: DAI21_21605.
8) 7-Cyano-7-carbaguanine => 7-Aminomethyl-7-carbaguanine. 7-Aminomethyl-7-carbaguanine + 2 NADP+ <=> 7-Cyano-7-carbaguanine + 2 NADPH + 2 H+ (R07605, EC 1.7.1.13). Catalysed by 7-cyano-7-deazaguanine reductase: DAI21_09310.

Reaction sequence 3:
1) GTP => (8S)-3',8-Cyclo-7,8-dihydroguanosine 5'-triphosphate. GTP + S-Adenosyl-L-methionine + Reduced acceptor <=> (8S)-3',8-Cyclo-7,8-dihydroguanosine 5'-triphosphate + 5'-Deoxyadenosine + L-Methionine + Acceptor (R09394, EC 4.1.99.22). Catalysed by GTP 3',8-cyclase: DAI21_19915.
2) (8S)-3',8-Cyclo-7,8-dihydroguanosine 5'-triphosphate => Precursor Z. (8S)-3',8-Cyclo-7,8-dihydroguanosine 5'-triphosphate + H2O <=> Precursor Z + Diphosphate (R11372, EC 4.6.1.17). Catalysed by cyclic pyranopterin monophosphate synthase: moaC (DAI21_19905).
3) Precursor Z => Molybdopterin. Precursor Z + 2 Thiocarboxy-[sulfur-carrier protein] <=> Molybdopterin + 2 Sulfur-carrier protein (R09395, EC 2.8.1.12). Catalysed by molybdopterin synthase catalytic subunit: DAI21_19895.
4) Molybdopterin => Adenylated molybdopterin. ATP + Molybdopterin <=> Diphosphate + Adenylated molybdopterin (R09726, EC 2.7.7.75). Catalysed by molybdopterin adenylyltransferase: moaB (DAI21_19910); molybdopterin adenylyltransferase: DAI21_01095.
5) Adenylated molybdopterin => Molybdoenzyme molybdenum cofactor. Adenylated molybdopterin + Molybdate <=> Molybdoenzyme molybdenum cofactor + AMP + H2O (R09735, EC 2.10.1.1). Catalysed by molybdopterin molybdotransferase: DAI21_19580.

Further reactions:
* GTP => 2,5-Diamino-6-(5-phospho-D-ribosylamino)pyrimidin-4(3H)-one. GTP + 4 H2O <=> Formate + 2,5-Diamino-6-(5-phospho-D-ribosylamino)pyrimidin-4(3H)-one + 2 Orthophosphate (R00425, EC 3.5.4.25). Catalysed by GTP cyclohydrolase II: ribA (DAI21_14775).
* 7,8-Dihydroneopterin 3'-triphosphate => 6-Pyruvoyltetrahydropterin. 7,8-Dihydroneopterin 3'-triphosphate <=> 6-Pyruvoyltetrahydropterin + Triphosphate (R04286, EC 4.2.3.12). Catalysed by 6-pyruvoyltetrahydropterin/6-carboxytetrahydropterin synthase: queD.
* 7,8-Dihydroneopterin 3'-triphosphate <=> 7,8-Dihydromonapterin 3'-triphosphate (R11082, EC 5.1.99.7). Catalysed by D-erythro-7,8-dihydroneopterin triphosphate epimerase: DAI21_11815.
* 7,8-Dihydroneopterin => 7,8-Dihydroxanthopterin. 7,8-Dihydroneopterin + Oxygen <=> 7,8-Dihydroxanthopterin + Formate + Glycolaldehyde (R11037, EC 1.13.11.81). Catalysed by 7,8-dihydroneopterin aldolase/epimerase/oxygenase: folB.
* 7,8-Dihydroneopterin <=> 7,8-Dihydromonapterin (R11073, EC 5.1.99.8). Catalysed by 7,8-dihydroneopterin aldolase/epimerase/oxygenase: folB.
* 7,8-Dihydromonapterin => 5,6,7,8-Tetrahydromonapterin. 5,6,7,8-Tetrahydromonapterin + NADP+ <=> 7,8-Dihydromonapterin + NADPH + H+ (R11019, EC 1.5.1.50). Catalysed by dihydromonapterin reductase / dihydrofolate reductase: DAI21_16580.
* Dihydrofolate <=> Folate. Dihydrofolate + NAD+ <=> Folate + NADH + H+ (R02235, EC 1.5.1.3). Catalysed by dihydrofolate reductase: DAI21_00950.
* Folate => Tetrahydrofolate. Tetrahydrofolate + 2 NAD+ <=> Folate + 2 NADH + 2 H+ (R00937, EC 1.5.1.3). Catalysed by dihydrofolate reductase: DAI21_00950.
* Tetrahydrofolate <=> THF-L-glutamate. ATP + Tetrahydrofolate + L-Glutamate <=> ADP + Orthophosphate + THF-L-glutamate (R00942, EC 6.3.2.17). Catalysed by dihydrofolate synthase / folylpolyglutamate synthase: DAI21_11755.
* Folate => Tetrahydrofolate. Tetrahydrofolate + 2 NADP+ <=> Folate + 2 NADPH + 2 H+ (R00940, EC 1.5.1.3). Catalysed by dihydrofolate reductase: DAI21_00950.
* Dihydrofolate <=> Folate. Dihydrofolate + NADP+ <=> Folate + NADPH + H+ (R02236, EC 1.5.1.3). Catalysed by dihydrofolate reductase: DAI21_00950.
* 7,8-Dihydrobiopterin => Tetrahydrobiopterin. Tetrahydrobiopterin + NADP+ <=> 7,8-Dihydrobiopterin + NADPH + H+ (R11765, EC 1.5.1.3). Catalysed by dihydrofolate reductase: DAI21_00950.
* Molybdoenzyme molybdenum cofactor => Guanylyl molybdenum cofactor. Molybdoenzyme molybdenum cofactor + GTP <=> Guanylyl molybdenum cofactor + Diphosphate (R11581, EC 2.7.7.77). Catalysed by molybdenum cofactor guanylyltransferase: mobA (DAI21_04605).
* Chorismate => 4-Amino-4-deoxychorismate. Chorismate + L-Glutamine <=> 4-Amino-4-deoxychorismate + L-Glutamate (R01716, EC 2.6.1.85). Catalysed by para-aminobenzoate synthetase component II: DAI21_06380; para-aminobenzoate synthetase component I: pabB (DAI21_13975).
* 4-Amino-4-deoxychorismate => 4-Aminobenzoate. 4-Amino-4-deoxychorismate <=> 4-Aminobenzoate + Pyruvate (R05553, EC 4.1.3.38). Catalysed by 4-amino-4-deoxychorismate lyase: DAI21_18380.
* THF-polyglutamate <=> THF-polyglutamate. ATP + THF-polyglutamate(n) + L-Glutamate <=> ADP + Orthophosphate + THF-polyglutamate(n+1) (R04241, EC 6.3.2.17). Catalysed by dihydrofolate synthase / folylpolyglutamate synthase: DAI21_11755.

This pathway is Folate biosynthesis - Lelliottia sp. WB101.
KEGG pathway lew00790
Class: Metabolism > Metabolism of cofactors and vitamins

Modules complete in this genome:
* Tetrahydrofolate biosynthesis, GTP => THF (M00126)
* Molybdenum cofactor biosynthesis, GTP => molybdenum cofactor (M00880)
* PreQ1 biosynthesis, GTP => 7-Aminomethyl-7-deazaguanine (M00988)
